Lysine biosynthesis in Candidatus Amoebophilus asiaticus 5a2

Genome GCF_000020565.1 (Bacteroidota); 7 of 12 orthologous groups present.

- MetL1, Aspartate kinase (COG0527; EC 2.7.2.4): AASI_RS01870 (WP_012472553.1, 427 aa)
- Asd, Aspartate-semialdehyde dehydrogenase (COG0136; EC 1.2.1.11): AASI_RS02155 (WP_012472603.1, 332 aa)
- DapA, 4-hydroxy-tetrahydrodipicolinate synthase (COG0329; EC 4.3.3.7): AASI_RS06995 (WP_012473415.1, 295 aa)
- DapB, 4-hydroxy-tetrahydrodipicolinate reductase (COG0289; EC 1.17.1.8): AASI_RS01525 (WP_012472504.1, 240 aa)
- DapD, Tetrahydrodipicolinate N-succinyltransferase (COG2171; EC 2.3.1.117): AASI_RS05295 (WP_012473146.1, 274 aa)
- AbgB, N-acetyldiaminopimelate deacetylase (COG1473; EC 3.5.1.47): AASI_RS05605 (WP_012473197.1, 400 aa)
- DapF, Diaminopimelate epimerase (COG0253; EC 5.1.1.7): AASI_RS04135 (WP_012472950.1, 258 aa)
Not found in this genome: LysA (COG0019), ARO8 (COG1167), LysX (COG0189), Lys2b (COG3320), Saccharopine reductase (COG1748)
